Glycolate biosynthesis in Burkholderia vietnamiensis G4

Class: Organic acid metabolism. Proteins placed by automatic annotation (unreviewed entries).

Sub-pathway: glycolate from 2-phosphoglycolate
Step 1 of 1: phosphoglycolate phosphatase (EC 3.1.3.18). Genes: gph (Bcep1808_0512, A4JB71)
  2-phosphoglycolate + H2O = glycolate + phosphate [RHEA:14369]
